Organism: Rattus norvegicus

Inferred computationally, by protein orthology, from the curated human pathway; names of forms and residue numbers follow that pathway's proteins.

Steps in order:

1. Formation of AT-AC B Complex
Inputs: ATAC A Complex + U4 ATAC:U5:U6 ATAC Complex
Outputs: ATAC B Complex
Takes place in: nucleoplasm
Where:
  ATAC A Complex = complex of U11 snRNP, ZRSR2, capped, methylated pre-mRNA:CBC Complex, U12 snRNP, SRSF7, SRSF2, Ghost homologue of SRSF6, SRSF1
  U11 snRNP = complex of Ghost homologue of U11 snRNA, PDCD7, Snrnp25, SNRNP48, snRNP Sm core complex, Snrnp35, YBX1
  snRNP Sm core complex = complex of A0A8I5ZR44, SNRPF, SNRPG, Snrpepl2, 2xMe-SNRPD1 homologue B2RZB7, 2xMe-SNRPD3, Me2-R108,R112-SNRPB
  2xMe-SNRPD1 homologue B2RZB7: with 2 x monomethylated residue
  2xMe-SNRPD3: with 2 x monomethylated residue
  Me2-R108,R112-SNRPB: with symmetric dimethyl-L-arginine at 108, symmetric dimethyl-L-arginine at 112
  capped, methylated pre-mRNA:CBC Complex = complex of Ghost homologue of pre-mRNA, capped and methylated, Cap Binding Complex (CBC), RNA Polymerase II holoenzyme complex (hyperphosphorylated):TFIIF complex
  Cap Binding Complex (CBC) = complex of NCBP1, NCBP2
  RNA Polymerase II holoenzyme complex (hyperphosphorylated):TFIIF complex = complex of RNA Polymerase II holoenzyme complex (hyperphosphorylated), TFIIF
  RNA Polymerase II holoenzyme complex (hyperphosphorylated) = complex of Ghost homologue of POLR2K, POLR2E, POLR2B, POLR2C, POLR2I, A0A8I6A2X2, M0RBH0, POLR2J, POLR2G, POLR2H, POLR2F, phospho-Polr2a {O-phospho-L-serine at 1843, O-phospho-L-serine at 1847, O-phospho-L-serine at 1850, O-phospho-L-serine at 1857, O-phospho-L-serine at 1861, O-phospho-L-serine at 1864, O-phospho-L-serine at 1868, O-phospho-L-serine at 1871, O-phospho-L-serine at 1875, O-phospho-L-serine at 1878, O-phospho-L-serine at 1882, O-phospho-L-serine at 1889, O-phospho-L-serine at 1892, O-phospho-L-serine at 1896, O-phospho-L-serine at 1899, O-phospho-L-serine at 1906, O-phospho-L-serine at 1910, O-phospho-L-serine at 1913, O-phospho-L-serine at 1917, O-phospho-L-serine at 1920, O-phospho-L-serine at 1924, O-phospho-L-serine at 1927, O-phospho-L-serine at 1931, O-phospho-L-serine at 1934}
  TFIIF = complex of GTF2F1, GTF2F2
  U12 snRNP = complex of SF3B, RNPC3, Ghost homologue of U12 snRNA, ZCRB1, ZMAT5, Ghost homologue of SF3B6, snRNP Sm core complex
  SF3B = complex of DDX42, SF3B3, SF3B5, Ghost homologue of SF3B6, SF3B1, A0A8I6A8Y6, SF3B4
  U4 ATAC:U5:U6 ATAC Complex = complex of U4 ATAC snRNP:U6 ATAC snRNP, U5 snRNP
  U4 ATAC snRNP:U6 ATAC snRNP = complex of U4 ATAC snRNP, U6 ATAC snRNP
  U4 ATAC snRNP = complex of Ghost homologue of U4atac snRNA, snRNP Sm core complex
  U6 ATAC snRNP = complex of U6 ATAC snRNA, snRNP Sm core complex
  U5 snRNP = complex of EFTUD2, Snrnp200, Ghost homologue of TXNL4A, PRPF8, Ghost homologue of U5 snRNA, Snrnp40, PRPF6, DDX23, snRNP Sm core complex
  ATAC B Complex = complex of ATAC A Complex, U4 ATAC:U5:U6 ATAC Complex
PMID: 10207048, 27510544
Followed by: step 2

2. Formation of AT-AC C complex
Inputs: ATAC B Complex
Outputs: U4 ATAC snRNP + ATAC C Complex
Takes place in: nucleoplasm
Where:
  ATAC C Complex = complex of U11 snRNP, ZRSR2, capped, methylated pre-mRNA:CBC Complex, U12 snRNP, SRSF7, U5 snRNP, SRSF2, U6 ATAC snRNP, Ghost homologue of SRSF6, SRSF1
PMID: 8835860, 2524422
Followed by: step 3

3. ATAC spliceosome mediated Lariat formation,5' splice site cleavage
Inputs: ATAC C Complex
Outputs: ATAC C Complex
Takes place in: nucleoplasm
PMID: 17940139, 11607023
Followed by: step 4

4. ATAC spliceosome mediated 3' splice site cleavage, exon ligation
Inputs: ATAC C Complex
Outputs: U11 snRNP + U12 snRNP + U5 snRNP + U6 ATAC snRNP + post exon ligation complex
Takes place in: nucleoplasm
Where:
  post exon ligation complex = complex of ZRSR2, capped, methylated pre-mRNA:CBC Complex, SRSF7, SRSF2, polyadenylated mRNA with spliced exons, SRSF1, Ghost homologue of SRSF6
PMID: 19052544

Genes (46): A0A8I5ZR44, A0A8I6A2X2, A0A8I6A8Y6, B2RZB7, Ddx23, Ddx42, Eftud2, Gtf2f1, Gtf2f2, M0RBH0, Ncbp1, Ncbp2, Pdcd7, Polr2a, Polr2b, Polr2c, Polr2e, Polr2f, Polr2g, Polr2h, Polr2i, Polr2j, Prpf6, Prpf8, Rnpc3, Sf3b1, Sf3b3, Sf3b4, Sf3b5, Snrnp200, Snrnp25, Snrnp35, Snrnp40, Snrnp48, Snrpb, Snrpd3, Snrpepl2, Snrpf, Snrpg, Srsf1, Srsf2, Srsf7, Ybx1, Zcrb1, Zmat5, Zrsr2

Pathway: U12 Dependent Splicing
Reactome R-RNO-72165; GO: mRNA splicing, via spliceosome (GO:0000398)

Parent pathway: mRNA Splicing

PMID: 10207048, 9149533